GMP biosynthesis in Arcobacter nitrofigilis DSM 7299

Class: Purine metabolism. Proteins placed by automatic annotation (unreviewed entries).

Sub-pathway: GMP from XMP (L-Gln route)
Step 1 of 1: GMP synthase (glutamine-hydrolyzing) (EC 6.3.5.2). Genes: guaA (Arnit_2060, D5V0A2)
  XMP + L-glutamine + ATP + H2O = GMP + L-glutamate + AMP + diphosphate + 2 H(+) [RHEA:11680]
